Organism: Homo sapiens
Evidence: text mining, prediction, high-throughput screens or automatic expansion of pathway diagrams; not curated as such by hand

Text-mined or predicted regulation:
1. ESR1 (Estrogen receptor) regulates transcription of [this gene product] [HTRIdb, PAZAR, DoRothEA confidence D; PMID 18414489]
2. ZNF274 (Neurotrophin receptor-interacting factor homolog) induces transcription of [this gene product] [GEREDB; PMID 18677445]
3. Transcription factors without a cited paper, each regulates transcription of [this gene product]: CEBPA, CTCF, E2F4, EGR1, ETS1, FOS, GATA3, HNF4A, PRDM14, RUNX1, SOX2, TFAP2C [PAZAR, DoRothEA confidence D]; ESR2, NRF1 [ReMap, DoRothEA confidence D]; ZEB1 [ENCODE-proximal]

Target: DHCR7
Identifier: Q9UBM7
Protein name: 7-dehydrocholesterol reductase